Organism: Alkalibaculum bacchi. Proteins placed by automatic annotation (unreviewed entries).

Sub-pathway: XMP from IMP
Step 1 of 1: IMP dehydrogenase (EC 1.1.1.205). Genes: guaB (DES36_10174, A0A366IF64)
  IMP + NAD(+) + H2O = XMP + NADH + H(+) [RHEA:11708]

Pathway: XMP biosynthesis via de novo pathway (purine metabolism) in Alkalibaculum bacchi.
